evm.TU.contig_34071 targets (part 2 of 4)
Carica papaya, PlantRegMap

Method: promoter scan with the factor's binding motif, no further support

Genes with the motif in their promoter, continued:
evm.TU.supercontig_145.1, evm.TU.supercontig_145.10, evm.TU.supercontig_145.19, evm.TU.supercontig_145.6, evm.TU.supercontig_1456.1, evm.TU.supercontig_1458.1, evm.TU.supercontig_146.10, evm.TU.supercontig_146.11, evm.TU.supercontig_146.12, evm.TU.supercontig_146.14, evm.TU.supercontig_146.17, evm.TU.supercontig_146.24, evm.TU.supercontig_146.25, evm.TU.supercontig_146.31, evm.TU.supercontig_146.33, evm.TU.supercontig_146.34, evm.TU.supercontig_146.4, evm.TU.supercontig_146.43, evm.TU.supercontig_146.5, evm.TU.supercontig_146.60, evm.TU.supercontig_146.61, evm.TU.supercontig_146.66, evm.TU.supercontig_1461.1, evm.TU.supercontig_1461.3, evm.TU.supercontig_1465.1,
evm.TU.supercontig_147.13, evm.TU.supercontig_147.14, evm.TU.supercontig_147.16, evm.TU.supercontig_147.21, evm.TU.supercontig_147.23, evm.TU.supercontig_147.24, evm.TU.supercontig_147.28, evm.TU.supercontig_147.30, evm.TU.supercontig_148.14, evm.TU.supercontig_148.19, evm.TU.supercontig_148.20, evm.TU.supercontig_148.22, evm.TU.supercontig_148.25, evm.TU.supercontig_148.3, evm.TU.supercontig_148.34, evm.TU.supercontig_148.35, evm.TU.supercontig_148.40, evm.TU.supercontig_148.43, evm.TU.supercontig_148.5, evm.TU.supercontig_148.8, evm.TU.supercontig_149.15, evm.TU.supercontig_149.16, evm.TU.supercontig_149.2, evm.TU.supercontig_149.20, evm.TU.supercontig_1497.1,
evm.TU.supercontig_15.104, evm.TU.supercontig_15.11, evm.TU.supercontig_15.114, evm.TU.supercontig_15.115, evm.TU.supercontig_15.126, evm.TU.supercontig_15.130, evm.TU.supercontig_15.137, evm.TU.supercontig_15.15, evm.TU.supercontig_15.24, evm.TU.supercontig_15.30, evm.TU.supercontig_15.31, evm.TU.supercontig_15.41, evm.TU.supercontig_15.58, evm.TU.supercontig_15.63, evm.TU.supercontig_15.64, evm.TU.supercontig_15.7, evm.TU.supercontig_15.84, evm.TU.supercontig_15.87, evm.TU.supercontig_15.99, evm.TU.supercontig_150.13, evm.TU.supercontig_150.22, evm.TU.supercontig_150.23, evm.TU.supercontig_150.29, evm.TU.supercontig_150.50, evm.TU.supercontig_150.57,
evm.TU.supercontig_1500.1, evm.TU.supercontig_151.12, evm.TU.supercontig_151.13, evm.TU.supercontig_151.20, evm.TU.supercontig_151.24, evm.TU.supercontig_151.38, evm.TU.supercontig_151.39, evm.TU.supercontig_151.47, evm.TU.supercontig_151.49, evm.TU.supercontig_1515.1, evm.TU.supercontig_152.14, evm.TU.supercontig_152.18, evm.TU.supercontig_152.21, evm.TU.supercontig_152.23, evm.TU.supercontig_152.28, evm.TU.supercontig_152.33, evm.TU.supercontig_152.36, evm.TU.supercontig_152.57, evm.TU.supercontig_152.68, evm.TU.supercontig_152.69, evm.TU.supercontig_152.70, evm.TU.supercontig_152.71, evm.TU.supercontig_153.17, evm.TU.supercontig_153.22, evm.TU.supercontig_1539.1,
evm.TU.supercontig_154.4, evm.TU.supercontig_1540.1, evm.TU.supercontig_1546.2, evm.TU.supercontig_155.18, evm.TU.supercontig_155.33, evm.TU.supercontig_155.5, evm.TU.supercontig_155.8, evm.TU.supercontig_1556.1, evm.TU.supercontig_156.6, evm.TU.supercontig_1564.1, evm.TU.supercontig_157.12, evm.TU.supercontig_157.19, evm.TU.supercontig_157.29, evm.TU.supercontig_157.33, evm.TU.supercontig_157.35, evm.TU.supercontig_157.44, evm.TU.supercontig_157.47, evm.TU.supercontig_157.48, evm.TU.supercontig_157.5, evm.TU.supercontig_157.51, evm.TU.supercontig_157.52, evm.TU.supercontig_157.55, evm.TU.supercontig_157.56, evm.TU.supercontig_157.60, evm.TU.supercontig_157.9,
evm.TU.supercontig_1571.2, evm.TU.supercontig_158.13, evm.TU.supercontig_158.23, evm.TU.supercontig_158.3, evm.TU.supercontig_158.8, evm.TU.supercontig_159.1, evm.TU.supercontig_159.15, evm.TU.supercontig_159.21, evm.TU.supercontig_159.3, evm.TU.supercontig_159.32, evm.TU.supercontig_159.5, evm.TU.supercontig_1590.1, evm.TU.supercontig_1598.1, evm.TU.supercontig_16.105, evm.TU.supercontig_16.114, evm.TU.supercontig_16.130, evm.TU.supercontig_16.131, evm.TU.supercontig_16.133, evm.TU.supercontig_16.14, evm.TU.supercontig_16.153, evm.TU.supercontig_16.158, evm.TU.supercontig_16.160, evm.TU.supercontig_16.162, evm.TU.supercontig_16.177, evm.TU.supercontig_16.18,
evm.TU.supercontig_16.189, evm.TU.supercontig_16.199, evm.TU.supercontig_16.22, evm.TU.supercontig_16.24, evm.TU.supercontig_16.26, evm.TU.supercontig_16.29, evm.TU.supercontig_16.37, evm.TU.supercontig_16.45, evm.TU.supercontig_16.49, evm.TU.supercontig_16.55, evm.TU.supercontig_16.56, evm.TU.supercontig_16.75, evm.TU.supercontig_16.79, evm.TU.supercontig_16.82, evm.TU.supercontig_16.84, evm.TU.supercontig_16.90, evm.TU.supercontig_16.91, evm.TU.supercontig_16.93, evm.TU.supercontig_160.12, evm.TU.supercontig_160.13, evm.TU.supercontig_160.17, evm.TU.supercontig_160.25, evm.TU.supercontig_160.29, evm.TU.supercontig_160.31, evm.TU.supercontig_160.33,
evm.TU.supercontig_1601.1, evm.TU.supercontig_161.13, evm.TU.supercontig_161.14, evm.TU.supercontig_161.15, evm.TU.supercontig_161.17, evm.TU.supercontig_161.27, evm.TU.supercontig_161.28, evm.TU.supercontig_161.32, evm.TU.supercontig_161.35, evm.TU.supercontig_161.39, evm.TU.supercontig_161.4, evm.TU.supercontig_162.12, evm.TU.supercontig_162.13, evm.TU.supercontig_162.33, evm.TU.supercontig_162.34, evm.TU.supercontig_162.35, evm.TU.supercontig_162.8, evm.TU.supercontig_1623.1, evm.TU.supercontig_163.1, evm.TU.supercontig_163.12, evm.TU.supercontig_163.19, evm.TU.supercontig_163.30, evm.TU.supercontig_1633.1, evm.TU.supercontig_165.19, evm.TU.supercontig_165.20,
evm.TU.supercontig_165.24, evm.TU.supercontig_165.28, evm.TU.supercontig_165.29, evm.TU.supercontig_165.31, evm.TU.supercontig_165.35, evm.TU.supercontig_165.38, evm.TU.supercontig_165.9, evm.TU.supercontig_1652.3, evm.TU.supercontig_1653.1, evm.TU.supercontig_166.11, evm.TU.supercontig_166.14, evm.TU.supercontig_166.18, evm.TU.supercontig_166.19, evm.TU.supercontig_166.2, evm.TU.supercontig_166.28, evm.TU.supercontig_166.41, evm.TU.supercontig_166.42, evm.TU.supercontig_166.50, evm.TU.supercontig_166.52, evm.TU.supercontig_166.8, evm.TU.supercontig_167.12, evm.TU.supercontig_167.17, evm.TU.supercontig_167.20, evm.TU.supercontig_167.25, evm.TU.supercontig_168.11,
evm.TU.supercontig_168.12, evm.TU.supercontig_168.18, evm.TU.supercontig_168.6, evm.TU.supercontig_168.9, evm.TU.supercontig_1687.1, evm.TU.supercontig_169.13, evm.TU.supercontig_169.15, evm.TU.supercontig_169.17, evm.TU.supercontig_169.22, evm.TU.supercontig_169.26, evm.TU.supercontig_169.35, evm.TU.supercontig_169.4, evm.TU.supercontig_169.41, evm.TU.supercontig_169.43, evm.TU.supercontig_169.6, evm.TU.supercontig_1690.1, evm.TU.supercontig_1691.1, evm.TU.supercontig_17.102, evm.TU.supercontig_17.103, evm.TU.supercontig_17.104, evm.TU.supercontig_17.106, evm.TU.supercontig_17.110, evm.TU.supercontig_17.119, evm.TU.supercontig_17.120, evm.TU.supercontig_17.123,
evm.TU.supercontig_17.124, evm.TU.supercontig_17.139, evm.TU.supercontig_17.154, evm.TU.supercontig_17.158, evm.TU.supercontig_17.167, evm.TU.supercontig_17.168, evm.TU.supercontig_17.177, evm.TU.supercontig_17.186, evm.TU.supercontig_17.192, evm.TU.supercontig_17.194, evm.TU.supercontig_17.196, evm.TU.supercontig_17.20, evm.TU.supercontig_17.208, evm.TU.supercontig_17.21, evm.TU.supercontig_17.210, evm.TU.supercontig_17.211, evm.TU.supercontig_17.224, evm.TU.supercontig_17.23, evm.TU.supercontig_17.29, evm.TU.supercontig_17.31, evm.TU.supercontig_17.4, evm.TU.supercontig_17.43, evm.TU.supercontig_17.60, evm.TU.supercontig_17.62, evm.TU.supercontig_17.65,
evm.TU.supercontig_17.7, evm.TU.supercontig_17.70, evm.TU.supercontig_17.80, evm.TU.supercontig_17.87, evm.TU.supercontig_17.9, evm.TU.supercontig_17.95, evm.TU.supercontig_17.97, evm.TU.supercontig_170.2, evm.TU.supercontig_170.24, evm.TU.supercontig_170.33, evm.TU.supercontig_170.40, evm.TU.supercontig_170.44, evm.TU.supercontig_170.58, evm.TU.supercontig_171.10, evm.TU.supercontig_171.11, evm.TU.supercontig_171.25, evm.TU.supercontig_171.30, evm.TU.supercontig_171.32, evm.TU.supercontig_171.36, evm.TU.supercontig_171.37, evm.TU.supercontig_171.5, evm.TU.supercontig_172.13, evm.TU.supercontig_172.14, evm.TU.supercontig_172.6, evm.TU.supercontig_173.11,
evm.TU.supercontig_173.2, evm.TU.supercontig_173.44, evm.TU.supercontig_174.1, evm.TU.supercontig_174.14, evm.TU.supercontig_174.3, evm.TU.supercontig_175.15, evm.TU.supercontig_175.17, evm.TU.supercontig_175.25, evm.TU.supercontig_175.26, evm.TU.supercontig_175.27, evm.TU.supercontig_175.6, evm.TU.supercontig_175.9, evm.TU.supercontig_176.1, evm.TU.supercontig_176.28, evm.TU.supercontig_177.18, evm.TU.supercontig_177.9, evm.TU.supercontig_1770.1, evm.TU.supercontig_178.1, evm.TU.supercontig_178.10, evm.TU.supercontig_178.18, evm.TU.supercontig_178.20, evm.TU.supercontig_178.27, evm.TU.supercontig_178.34, evm.TU.supercontig_178.35, evm.TU.supercontig_178.37,
evm.TU.supercontig_1782.1, evm.TU.supercontig_1782.2, evm.TU.supercontig_179.10, evm.TU.supercontig_179.17, evm.TU.supercontig_179.18, evm.TU.supercontig_179.25, evm.TU.supercontig_179.35, evm.TU.supercontig_179.36, evm.TU.supercontig_179.9, evm.TU.supercontig_18.104, evm.TU.supercontig_18.105, evm.TU.supercontig_18.110, evm.TU.supercontig_18.116, evm.TU.supercontig_18.120, evm.TU.supercontig_18.137, evm.TU.supercontig_18.140, evm.TU.supercontig_18.141, evm.TU.supercontig_18.143, evm.TU.supercontig_18.146, evm.TU.supercontig_18.159, evm.TU.supercontig_18.16, evm.TU.supercontig_18.164, evm.TU.supercontig_18.175, evm.TU.supercontig_18.178, evm.TU.supercontig_18.183,
evm.TU.supercontig_18.195, evm.TU.supercontig_18.2, evm.TU.supercontig_18.206, evm.TU.supercontig_18.220, evm.TU.supercontig_18.221, evm.TU.supercontig_18.232, evm.TU.supercontig_18.238, evm.TU.supercontig_18.24, evm.TU.supercontig_18.240, evm.TU.supercontig_18.245, evm.TU.supercontig_18.247, evm.TU.supercontig_18.248, evm.TU.supercontig_18.28, evm.TU.supercontig_18.32, evm.TU.supercontig_18.35, evm.TU.supercontig_18.39, evm.TU.supercontig_18.4, evm.TU.supercontig_18.44, evm.TU.supercontig_18.5, evm.TU.supercontig_18.56, evm.TU.supercontig_18.57, evm.TU.supercontig_18.73, evm.TU.supercontig_18.78, evm.TU.supercontig_18.99, evm.TU.supercontig_180.22,
evm.TU.supercontig_181.2, evm.TU.supercontig_181.22, evm.TU.supercontig_181.23, evm.TU.supercontig_182.16, evm.TU.supercontig_182.20, evm.TU.supercontig_182.22, evm.TU.supercontig_182.27, evm.TU.supercontig_182.4, evm.TU.supercontig_182.5, evm.TU.supercontig_183.12, evm.TU.supercontig_183.21, evm.TU.supercontig_183.26, evm.TU.supercontig_183.29, evm.TU.supercontig_183.3, evm.TU.supercontig_183.31, evm.TU.supercontig_183.32, evm.TU.supercontig_183.35, evm.TU.supercontig_183.6, evm.TU.supercontig_183.7, evm.TU.supercontig_1834.1, evm.TU.supercontig_1838.1, evm.TU.supercontig_184.13, evm.TU.supercontig_184.15, evm.TU.supercontig_184.25, evm.TU.supercontig_184.3,
evm.TU.supercontig_184.34, evm.TU.supercontig_184.5, evm.TU.supercontig_184.9, evm.TU.supercontig_185.10, evm.TU.supercontig_186.10, evm.TU.supercontig_186.15, evm.TU.supercontig_1867.2, evm.TU.supercontig_1868.3, evm.TU.supercontig_187.12, evm.TU.supercontig_187.15, evm.TU.supercontig_187.16, evm.TU.supercontig_187.23, evm.TU.supercontig_188.14, evm.TU.supercontig_188.18, evm.TU.supercontig_188.21, evm.TU.supercontig_188.22, evm.TU.supercontig_188.24, evm.TU.supercontig_188.3, evm.TU.supercontig_1880.1, evm.TU.supercontig_1889.2, evm.TU.supercontig_189.20, evm.TU.supercontig_189.26, evm.TU.supercontig_189.30, evm.TU.supercontig_189.31, evm.TU.supercontig_189.33,
evm.TU.supercontig_189.36, evm.TU.supercontig_19.100, evm.TU.supercontig_19.104, evm.TU.supercontig_19.107, evm.TU.supercontig_19.110, evm.TU.supercontig_19.116, evm.TU.supercontig_19.118, evm.TU.supercontig_19.124, evm.TU.supercontig_19.134, evm.TU.supercontig_19.14, evm.TU.supercontig_19.142, evm.TU.supercontig_19.143, evm.TU.supercontig_19.147, evm.TU.supercontig_19.170, evm.TU.supercontig_19.173, evm.TU.supercontig_19.174, evm.TU.supercontig_19.175, evm.TU.supercontig_19.180, evm.TU.supercontig_19.189, evm.TU.supercontig_19.192, evm.TU.supercontig_19.209, evm.TU.supercontig_19.212, evm.TU.supercontig_19.222, evm.TU.supercontig_19.226, evm.TU.supercontig_19.227,
evm.TU.supercontig_19.228, evm.TU.supercontig_19.242, evm.TU.supercontig_19.251, evm.TU.supercontig_19.267, evm.TU.supercontig_19.270, evm.TU.supercontig_19.271, evm.TU.supercontig_19.274, evm.TU.supercontig_19.282, evm.TU.supercontig_19.285, evm.TU.supercontig_19.287, evm.TU.supercontig_19.288, evm.TU.supercontig_19.29, evm.TU.supercontig_19.30, evm.TU.supercontig_19.36, evm.TU.supercontig_19.44, evm.TU.supercontig_19.46, evm.TU.supercontig_19.55, evm.TU.supercontig_19.60, evm.TU.supercontig_19.63, evm.TU.supercontig_19.68, evm.TU.supercontig_19.7, evm.TU.supercontig_19.76, evm.TU.supercontig_19.77, evm.TU.supercontig_19.82, evm.TU.supercontig_19.87,
evm.TU.supercontig_19.9, evm.TU.supercontig_19.90, evm.TU.supercontig_19.98, evm.TU.supercontig_190.27, evm.TU.supercontig_190.28, evm.TU.supercontig_190.35, evm.TU.supercontig_190.9, evm.TU.supercontig_191.11, evm.TU.supercontig_191.3, evm.TU.supercontig_191.8, evm.TU.supercontig_1914.1, evm.TU.supercontig_1918.1, evm.TU.supercontig_192.15, evm.TU.supercontig_192.19, evm.TU.supercontig_192.2, evm.TU.supercontig_192.24, evm.TU.supercontig_192.3, evm.TU.supercontig_192.4, evm.TU.supercontig_192.6, evm.TU.supercontig_192.9, evm.TU.supercontig_193.13, evm.TU.supercontig_193.14, evm.TU.supercontig_193.20, evm.TU.supercontig_194.10, evm.TU.supercontig_194.12,
evm.TU.supercontig_194.16, evm.TU.supercontig_194.8, evm.TU.supercontig_194.9, evm.TU.supercontig_195.1, evm.TU.supercontig_195.20, evm.TU.supercontig_195.40, evm.TU.supercontig_195.41, evm.TU.supercontig_195.44, evm.TU.supercontig_195.6, evm.TU.supercontig_195.7, evm.TU.supercontig_195.9, evm.TU.supercontig_196.13, evm.TU.supercontig_196.4, evm.TU.supercontig_1962.2, evm.TU.supercontig_197.19, evm.TU.supercontig_197.2, evm.TU.supercontig_197.21, evm.TU.supercontig_197.24, evm.TU.supercontig_197.29, evm.TU.supercontig_1971.1, evm.TU.supercontig_1973.3, evm.TU.supercontig_198.14, evm.TU.supercontig_198.16, evm.TU.supercontig_198.18, evm.TU.supercontig_198.40,
evm.TU.supercontig_198.5, evm.TU.supercontig_199.13, evm.TU.supercontig_199.19, evm.TU.supercontig_199.24, evm.TU.supercontig_199.3, evm.TU.supercontig_199.4, evm.TU.supercontig_2.100, evm.TU.supercontig_2.104, evm.TU.supercontig_2.105, evm.TU.supercontig_2.107, evm.TU.supercontig_2.111, evm.TU.supercontig_2.118, evm.TU.supercontig_2.124, evm.TU.supercontig_2.125, evm.TU.supercontig_2.143, evm.TU.supercontig_2.144, evm.TU.supercontig_2.149, evm.TU.supercontig_2.16, evm.TU.supercontig_2.160, evm.TU.supercontig_2.161, evm.TU.supercontig_2.167, evm.TU.supercontig_2.170, evm.TU.supercontig_2.171, evm.TU.supercontig_2.18, evm.TU.supercontig_2.182,
evm.TU.supercontig_2.195, evm.TU.supercontig_2.2, evm.TU.supercontig_2.209, evm.TU.supercontig_2.21, evm.TU.supercontig_2.232, evm.TU.supercontig_2.235, evm.TU.supercontig_2.241, evm.TU.supercontig_2.247, evm.TU.supercontig_2.255, evm.TU.supercontig_2.257, evm.TU.supercontig_2.258, evm.TU.supercontig_2.26, evm.TU.supercontig_2.261, evm.TU.supercontig_2.265, evm.TU.supercontig_2.275, evm.TU.supercontig_2.276, evm.TU.supercontig_2.290, evm.TU.supercontig_2.295, evm.TU.supercontig_2.297, evm.TU.supercontig_2.3, evm.TU.supercontig_2.305, evm.TU.supercontig_2.308, evm.TU.supercontig_2.318, evm.TU.supercontig_2.324, evm.TU.supercontig_2.327,
evm.TU.supercontig_2.339, evm.TU.supercontig_2.34, evm.TU.supercontig_2.340, evm.TU.supercontig_2.345, evm.TU.supercontig_2.349, evm.TU.supercontig_2.351, evm.TU.supercontig_2.367, evm.TU.supercontig_2.374, evm.TU.supercontig_2.383, evm.TU.supercontig_2.386, evm.TU.supercontig_2.388, evm.TU.supercontig_2.396, evm.TU.supercontig_2.399, evm.TU.supercontig_2.4, evm.TU.supercontig_2.407, evm.TU.supercontig_2.416, evm.TU.supercontig_2.421, evm.TU.supercontig_2.426, evm.TU.supercontig_2.439, evm.TU.supercontig_2.44, evm.TU.supercontig_2.440, evm.TU.supercontig_2.49, evm.TU.supercontig_2.55, evm.TU.supercontig_2.58, evm.TU.supercontig_2.60,
evm.TU.supercontig_2.66, evm.TU.supercontig_2.74, evm.TU.supercontig_2.82, evm.TU.supercontig_2.89, evm.TU.supercontig_2.93, evm.TU.supercontig_2.95, evm.TU.supercontig_2.96, evm.TU.supercontig_2.98, evm.TU.supercontig_20.101, evm.TU.supercontig_20.112, evm.TU.supercontig_20.115, evm.TU.supercontig_20.117, evm.TU.supercontig_20.128, evm.TU.supercontig_20.138, evm.TU.supercontig_20.161, evm.TU.supercontig_20.171, evm.TU.supercontig_20.187, evm.TU.supercontig_20.191, evm.TU.supercontig_20.203, evm.TU.supercontig_20.206, evm.TU.supercontig_20.213, evm.TU.supercontig_20.220, evm.TU.supercontig_20.233, evm.TU.supercontig_20.237, evm.TU.supercontig_20.31,
evm.TU.supercontig_20.5, evm.TU.supercontig_20.50, evm.TU.supercontig_20.59, evm.TU.supercontig_20.61, evm.TU.supercontig_20.65, evm.TU.supercontig_20.68, evm.TU.supercontig_20.7, evm.TU.supercontig_20.8, evm.TU.supercontig_20.81, evm.TU.supercontig_20.94, evm.TU.supercontig_20.96, evm.TU.supercontig_200.12, evm.TU.supercontig_200.13, evm.TU.supercontig_200.17, evm.TU.supercontig_200.20, evm.TU.supercontig_200.21, evm.TU.supercontig_200.26, evm.TU.supercontig_201.4, evm.TU.supercontig_2016.1, evm.TU.supercontig_202.10, evm.TU.supercontig_202.18, evm.TU.supercontig_202.19, evm.TU.supercontig_202.3, evm.TU.supercontig_2026.1, evm.TU.supercontig_2026.3,
evm.TU.supercontig_203.12, evm.TU.supercontig_203.5, evm.TU.supercontig_2033.2, evm.TU.supercontig_204.2, evm.TU.supercontig_2048.1, evm.TU.supercontig_205.17, evm.TU.supercontig_205.3, evm.TU.supercontig_205.9, evm.TU.supercontig_2050.2, evm.TU.supercontig_2061.2, evm.TU.supercontig_2066.1, evm.TU.supercontig_2067.1, evm.TU.supercontig_207.18, evm.TU.supercontig_207.19, evm.TU.supercontig_207.6, evm.TU.supercontig_208.2, evm.TU.supercontig_208.4, evm.TU.supercontig_208.5, evm.TU.supercontig_2085.1, evm.TU.supercontig_2085.2, evm.TU.supercontig_2087.1, evm.TU.supercontig_209.22, evm.TU.supercontig_209.23, evm.TU.supercontig_209.26, evm.TU.supercontig_209.3,
evm.TU.supercontig_2092.1, evm.TU.supercontig_21.101, evm.TU.supercontig_21.103, evm.TU.supercontig_21.104, evm.TU.supercontig_21.11, evm.TU.supercontig_21.112, evm.TU.supercontig_21.116, evm.TU.supercontig_21.119, evm.TU.supercontig_21.125, evm.TU.supercontig_21.127, evm.TU.supercontig_21.133, evm.TU.supercontig_21.136, evm.TU.supercontig_21.141, evm.TU.supercontig_21.146, evm.TU.supercontig_21.148, evm.TU.supercontig_21.159, evm.TU.supercontig_21.17, evm.TU.supercontig_21.18, evm.TU.supercontig_21.194, evm.TU.supercontig_21.196, evm.TU.supercontig_21.197, evm.TU.supercontig_21.21, evm.TU.supercontig_21.210, evm.TU.supercontig_21.224, evm.TU.supercontig_21.239,
evm.TU.supercontig_21.243, evm.TU.supercontig_21.245, evm.TU.supercontig_21.247, evm.TU.supercontig_21.30, evm.TU.supercontig_21.59, evm.TU.supercontig_21.60, evm.TU.supercontig_21.62, evm.TU.supercontig_21.69, evm.TU.supercontig_21.80, evm.TU.supercontig_21.85, evm.TU.supercontig_21.90, evm.TU.supercontig_21.91, evm.TU.supercontig_21.96, evm.TU.supercontig_210.7, evm.TU.supercontig_211.11, evm.TU.supercontig_211.14, evm.TU.supercontig_211.20, evm.TU.supercontig_211.27, evm.TU.supercontig_211.30, evm.TU.supercontig_211.32, evm.TU.supercontig_211.37, evm.TU.supercontig_211.5, evm.TU.supercontig_211.9, evm.TU.supercontig_213.10, evm.TU.supercontig_213.12,
evm.TU.supercontig_213.13, evm.TU.supercontig_213.5, evm.TU.supercontig_214.12, evm.TU.supercontig_2140.1, evm.TU.supercontig_215.1, evm.TU.supercontig_215.3, evm.TU.supercontig_216.10, evm.TU.supercontig_216.11, evm.TU.supercontig_216.12, evm.TU.supercontig_216.15, evm.TU.supercontig_216.24, evm.TU.supercontig_216.6, evm.TU.supercontig_2175.1, evm.TU.supercontig_2176.1, evm.TU.supercontig_2178.1, evm.TU.supercontig_22.1, evm.TU.supercontig_22.17, evm.TU.supercontig_22.19, evm.TU.supercontig_22.22, evm.TU.supercontig_22.44, evm.TU.supercontig_22.48, evm.TU.supercontig_22.50, evm.TU.supercontig_22.70, evm.TU.supercontig_22.76, evm.TU.supercontig_22.80,
evm.TU.supercontig_22.84, evm.TU.supercontig_22.85, evm.TU.supercontig_220.2, evm.TU.supercontig_2206.1, evm.TU.supercontig_221.9, evm.TU.supercontig_2215.3, evm.TU.supercontig_222.1, evm.TU.supercontig_222.10, evm.TU.supercontig_222.22, evm.TU.supercontig_223.7, evm.TU.supercontig_2231.1, evm.TU.supercontig_224.1, evm.TU.supercontig_2244.1, evm.TU.supercontig_228.17, evm.TU.supercontig_228.2, evm.TU.supercontig_228.23, evm.TU.supercontig_228.24, evm.TU.supercontig_228.3, evm.TU.supercontig_228.4, evm.TU.supercontig_229.14, evm.TU.supercontig_229.16, evm.TU.supercontig_229.3, evm.TU.supercontig_2293.2, evm.TU.supercontig_23.10, evm.TU.supercontig_23.103,
evm.TU.supercontig_23.104, evm.TU.supercontig_23.105, evm.TU.supercontig_23.109, evm.TU.supercontig_23.119, evm.TU.supercontig_23.12, evm.TU.supercontig_23.129, evm.TU.supercontig_23.137, evm.TU.supercontig_23.147, evm.TU.supercontig_23.148, evm.TU.supercontig_23.153, evm.TU.supercontig_23.162, evm.TU.supercontig_23.168, evm.TU.supercontig_23.171, evm.TU.supercontig_23.24, evm.TU.supercontig_23.36, evm.TU.supercontig_23.38, evm.TU.supercontig_23.43, evm.TU.supercontig_23.45, evm.TU.supercontig_23.49, evm.TU.supercontig_23.52, evm.TU.supercontig_23.54, evm.TU.supercontig_23.63, evm.TU.supercontig_23.78, evm.TU.supercontig_23.89, evm.TU.supercontig_23.9,
evm.TU.supercontig_23.90, evm.TU.supercontig_23.94, evm.TU.supercontig_23.99, evm.TU.supercontig_231.1, evm.TU.supercontig_231.13, evm.TU.supercontig_231.7, evm.TU.supercontig_232.10, evm.TU.supercontig_232.2, evm.TU.supercontig_232.5, evm.TU.supercontig_233.10, evm.TU.supercontig_233.21, evm.TU.supercontig_233.5, evm.TU.supercontig_2335.1, evm.TU.supercontig_234.10, evm.TU.supercontig_234.15, evm.TU.supercontig_234.7, evm.TU.supercontig_235.18, evm.TU.supercontig_238.4, evm.TU.supercontig_238.6, evm.TU.supercontig_2388.2, evm.TU.supercontig_24.20, evm.TU.supercontig_24.62, evm.TU.supercontig_24.66, evm.TU.supercontig_24.70, evm.TU.supercontig_24.74,
evm.TU.supercontig_24.8, evm.TU.supercontig_24.82, evm.TU.supercontig_242.3, evm.TU.supercontig_244.4, evm.TU.supercontig_244.5, evm.TU.supercontig_2443.1, evm.TU.supercontig_245.1, evm.TU.supercontig_245.14, evm.TU.supercontig_245.7, evm.TU.supercontig_2461.1, evm.TU.supercontig_247.4, evm.TU.supercontig_247.6, evm.TU.supercontig_248.2, evm.TU.supercontig_2485.1, evm.TU.supercontig_249.10, evm.TU.supercontig_249.17, evm.TU.supercontig_249.6, evm.TU.supercontig_25.10, evm.TU.supercontig_25.104, evm.TU.supercontig_25.11, evm.TU.supercontig_25.114, evm.TU.supercontig_25.116, evm.TU.supercontig_25.139, evm.TU.supercontig_25.144, evm.TU.supercontig_25.147,
evm.TU.supercontig_25.149, evm.TU.supercontig_25.158, evm.TU.supercontig_25.168, evm.TU.supercontig_25.171, evm.TU.supercontig_25.172, evm.TU.supercontig_25.174, evm.TU.supercontig_25.177, evm.TU.supercontig_25.199, evm.TU.supercontig_25.2, evm.TU.supercontig_25.205, evm.TU.supercontig_25.207, evm.TU.supercontig_25.28, evm.TU.supercontig_25.57, evm.TU.supercontig_25.69, evm.TU.supercontig_25.70, evm.TU.supercontig_25.72, evm.TU.supercontig_25.79, evm.TU.supercontig_25.81, evm.TU.supercontig_25.84, evm.TU.supercontig_25.98, evm.TU.supercontig_250.13, evm.TU.supercontig_250.15, evm.TU.supercontig_2515.1, evm.TU.supercontig_252.19, evm.TU.supercontig_252.23,
evm.TU.supercontig_252.4, evm.TU.supercontig_2527.1, evm.TU.supercontig_2529.1, evm.TU.supercontig_254.3, evm.TU.supercontig_254.4, evm.TU.supercontig_2545.1, evm.TU.supercontig_256.1, evm.TU.supercontig_258.8, evm.TU.supercontig_2586.1, evm.TU.supercontig_2596.1, evm.TU.supercontig_26.10, evm.TU.supercontig_26.125, evm.TU.supercontig_26.127, evm.TU.supercontig_26.133, evm.TU.supercontig_26.145, evm.TU.supercontig_26.149, evm.TU.supercontig_26.15, evm.TU.supercontig_26.156, evm.TU.supercontig_26.162, evm.TU.supercontig_26.165, evm.TU.supercontig_26.169, evm.TU.supercontig_26.173, evm.TU.supercontig_26.174, evm.TU.supercontig_26.184, evm.TU.supercontig_26.185,
evm.TU.supercontig_26.186, evm.TU.supercontig_26.20, evm.TU.supercontig_26.203, evm.TU.supercontig_26.206, evm.TU.supercontig_26.207, evm.TU.supercontig_26.212, evm.TU.supercontig_26.23, evm.TU.supercontig_26.234, evm.TU.supercontig_26.24, evm.TU.supercontig_26.244, evm.TU.supercontig_26.25, evm.TU.supercontig_26.254, evm.TU.supercontig_26.273, evm.TU.supercontig_26.279, evm.TU.supercontig_26.294, evm.TU.supercontig_26.296, evm.TU.supercontig_26.308, evm.TU.supercontig_26.48, evm.TU.supercontig_26.66, evm.TU.supercontig_26.7, evm.TU.supercontig_26.74, evm.TU.supercontig_26.75, evm.TU.supercontig_26.78, evm.TU.supercontig_26.8, evm.TU.supercontig_26.88,
evm.TU.supercontig_26.92, evm.TU.supercontig_260.3, evm.TU.supercontig_2600.1, evm.TU.supercontig_261.4, evm.TU.supercontig_263.28, evm.TU.supercontig_263.8, evm.TU.supercontig_264.14, evm.TU.supercontig_2658.1, evm.TU.supercontig_267.1, evm.TU.supercontig_268.1, evm.TU.supercontig_27.109, evm.TU.supercontig_27.116, evm.TU.supercontig_27.12, evm.TU.supercontig_27.122, evm.TU.supercontig_27.123, evm.TU.supercontig_27.124, evm.TU.supercontig_27.128, evm.TU.supercontig_27.129, evm.TU.supercontig_27.130, evm.TU.supercontig_27.131, evm.TU.supercontig_27.135, evm.TU.supercontig_27.136, evm.TU.supercontig_27.139, evm.TU.supercontig_27.141, evm.TU.supercontig_27.144,
evm.TU.supercontig_27.145, evm.TU.supercontig_27.147, evm.TU.supercontig_27.150, evm.TU.supercontig_27.163, evm.TU.supercontig_27.167, evm.TU.supercontig_27.18, evm.TU.supercontig_27.194, evm.TU.supercontig_27.196, evm.TU.supercontig_27.199, evm.TU.supercontig_27.2, evm.TU.supercontig_27.201, evm.TU.supercontig_27.202, evm.TU.supercontig_27.203, evm.TU.supercontig_27.216, evm.TU.supercontig_27.220, evm.TU.supercontig_27.232, evm.TU.supercontig_27.236, evm.TU.supercontig_27.239, evm.TU.supercontig_27.245, evm.TU.supercontig_27.246, evm.TU.supercontig_27.32, evm.TU.supercontig_27.35, evm.TU.supercontig_27.39, evm.TU.supercontig_27.45, evm.TU.supercontig_27.46,
evm.TU.supercontig_27.60, evm.TU.supercontig_27.65, evm.TU.supercontig_27.91, evm.TU.supercontig_27.95, evm.TU.supercontig_27.98, evm.TU.supercontig_270.2, evm.TU.supercontig_271.3, evm.TU.supercontig_271.7, evm.TU.supercontig_2735.1, evm.TU.supercontig_274.3, evm.TU.supercontig_2747.1, evm.TU.supercontig_275.2, evm.TU.supercontig_2750.1, evm.TU.supercontig_2750.2, evm.TU.supercontig_276.4, evm.TU.supercontig_277.14, evm.TU.supercontig_277.3, evm.TU.supercontig_2776.1, evm.TU.supercontig_278.2, evm.TU.supercontig_28.1, evm.TU.supercontig_28.112, evm.TU.supercontig_28.125, evm.TU.supercontig_28.126, evm.TU.supercontig_28.128, evm.TU.supercontig_28.129,
evm.TU.supercontig_28.141, evm.TU.supercontig_28.162, evm.TU.supercontig_28.163, evm.TU.supercontig_28.18, evm.TU.supercontig_28.20, evm.TU.supercontig_28.25, evm.TU.supercontig_28.26, evm.TU.supercontig_28.38, evm.TU.supercontig_28.39, evm.TU.supercontig_28.47, evm.TU.supercontig_28.52, evm.TU.supercontig_28.55, evm.TU.supercontig_28.56, evm.TU.supercontig_28.63, evm.TU.supercontig_28.65, evm.TU.supercontig_28.77, evm.TU.supercontig_28.86, evm.TU.supercontig_28.99, evm.TU.supercontig_2804.2, evm.TU.supercontig_2811.2, evm.TU.supercontig_282.10, evm.TU.supercontig_282.11, evm.TU.supercontig_282.3, evm.TU.supercontig_282.6, evm.TU.supercontig_283.1
